Organism: Mycolicibacterium smegmatis MC2 155. Proteins placed by automatic annotation (unreviewed entries).

Sub-pathway: CO(2) and NH(3) from urea (urease route)
Step 1 of 1: urease (EC 3.5.1.5). Genes: MSMEG_1093 (A0QRF0), ureC (MSMEG_1094, A0QRF1), ureB (MSMEG_3626, A0QYE1)
  urea + 2 H2O + H(+) = hydrogencarbonate + 2 NH4(+) [RHEA:20557]

Pathway: urea degradation (nitrogen metabolism) in Mycolicibacterium smegmatis MC2 155.
